Oxidoreductases: acting on a peroxide as acceptor (EC 1.11) in the metabolic network rhea_MAIZE of Zea mays (Maize)

- peroxidase: 2 a phenolic donor + H2O2 <=> 2 a phenolic radical donor + 2 H2O [generic compartment 1]. Genes: LOC542029 or LOC542571 or PER42 or PER66 or LOC100125639. EC 1.11.1.7
- thioredoxin-dependent peroxiredoxin: [thioredoxin]-dithiol + a hydroperoxide <=> [thioredoxin]-disulfide + an alcohol + H2O [generic compartment 1]. Genes: LOC100037830. EC 1.11.1.24
- catalase: 2 H2O2 <=> O2 + 2 H2O [generic compartment 1]. Genes: LOC542369 or LOC542230 or LOC542370. EC 1.11.1.6
